EMBL GEMs Lysobacter arseniciresistens ZS79: Anaplerotic Reactions
Organism: Lysobacter arseniciresistens ZS79
7 reactions and 7 genes.
The model file names no subsystems; reactions are grouped by the subsystem or pathway that their identifiers have in BiGG, VMH, KEGG or MetaCyc, so a group may be only a fragment of its pathway.

1. Isocitrate lyase (ICL), EC 4.1.3.1
   Isocitrate → Glyoxylate + Succinate  (cytosol)
   Genes: WP_036211089.1

2. Malate synthase (MALS), EC 2.3.3.9
   Acetyl-CoA + Glyoxylate + H2O → CoA + H+ + L-Malate  (cytosol)
   Genes: WP_036211085.1

3. Malic enzyme (NADP) (ME2), EC 1.1.1.40
   L-Malate + NADP+ → CO2 + NADPH + Pyruvate  (cytosol)
   Genes: WP_036213018.1

4. Inorganic diphosphatase (PPA), EC 3.6.1.1
   H2O + Diphosphate → H+ + 2 Phosphate  (cytosol)
   Genes: WP_036212414.1 or WP_052101249.1

5. Inorganic triphosphatase (PPA2), EC 3.6.1.25
   H2O + Inorganic triphosphate → H+ + Phosphate + Diphosphate  (cytosol)
   Genes: WP_052101249.1

6. Phosphoenolpyruvate carboxylase (PPC), EC 4.1.1.31
   CO2 + H2O + Phosphoenolpyruvate → H+ + Oxaloacetate + Phosphate  (cytosol)
   Genes: WP_052101487.1

7. Phosphoenolpyruvate carboxykinase (PPCK), EC 4.1.1.49
   ATP + Oxaloacetate → ADP + CO2 + Phosphoenolpyruvate  (cytosol)
   Genes: WP_052101114.1